# GSMUA_Achr7G25330_001 targets

Organism: Musa acuminata
Source: PlantRegMap
Method: promoter scan with the factor's binding motif, no further support

Genes with the motif in their promoter (333):
GSMUA_Achr3G31380_001, GSMUA_Achr3G03400_001, GSMUA_Achr2G12440_001, GSMUA_Achr4G06570_001, GSMUA_Achr8G06100_001, GSMUA_Achr6G25110_001, GSMUA_Achr7G17040_001, GSMUA_Achr5G05800_001, GSMUA_AchrUn_randomG02400_001, GSMUA_Achr4G04320_001, GSMUA_Achr2G11270_001, GSMUA_Achr5G11140_001, GSMUA_Achr6G21480_001, GSMUA_AchrUn_randomG15360_001, GSMUA_Achr8G17200_001, GSMUA_Achr4G21440_001, GSMUA_Achr4G14800_001, GSMUA_Achr1G09930_001, GSMUA_Achr2G05300_001, GSMUA_Achr7G23980_001, GSMUA_AchrUn_randomG23040_001, GSMUA_Achr9G18120_001, GSMUA_Achr4G02142_001, GSMUA_Achr11G09010_001, GSMUA_Achr3G03810_001,
GSMUA_Achr6G00950_001, GSMUA_AchrUn_randomG04302_001, GSMUA_Achr5G06360_001, GSMUA_Achr3G11120_001, GSMUA_Achr4G10690_001, GSMUA_AchrUn_randomG20070_001, GSMUA_Achr10G08440_001, GSMUA_Achr10G10700_001, GSMUA_Achr11G24520_001, GSMUA_Achr10G15500_001, GSMUA_Achr9G25330_001, GSMUA_Achr10G02420_001, GSMUA_Achr3G28610_001, GSMUA_Achr3G00690_001, GSMUA_Achr6G08550_001, GSMUA_AchrUn_randomG22950_001, GSMUA_Achr2G11340_001, GSMUA_Achr5G27850_001, GSMUA_Achr11G20060_001, GSMUA_Achr10G20410_001, GSMUA_Achr4G11410_001, GSMUA_Achr4G21010_001, GSMUA_Achr10G27850_001, GSMUA_Achr7G23830_001, GSMUA_Achr2G12620_001,
GSMUA_Achr7G20590_001, GSMUA_Achr5G00830_001, GSMUA_Achr3G29670_001, GSMUA_Achr5G15640_001, GSMUA_Achr5G24910_001, GSMUA_Achr1G11480_001, GSMUA_Achr11G02190_001, GSMUA_Achr10G22860_001, GSMUA_Achr9G04860_001, GSMUA_Achr8G28630_001, GSMUA_Achr3G08280_001, GSMUA_Achr5G13240_001, GSMUA_Achr3G11630_001, GSMUA_Achr1G10440_001, GSMUA_Achr6G36380_001, GSMUA_Achr3G29070_001, GSMUA_Achr1G09330_001, GSMUA_Achr8G23490_001, GSMUA_Achr8G12720_001, GSMUA_Achr10G11180_001, GSMUA_AchrUn_randomG23110_001, GSMUA_Achr1G06710_001, GSMUA_Achr3G28210_001, GSMUA_Achr6G14750_001, GSMUA_Achr6G21030_001,
GSMUA_Achr1G26730_001, GSMUA_Achr2G12610_001, GSMUA_Achr10G11440_001, GSMUA_Achr3G24240_001, GSMUA_Achr5G00610_001, GSMUA_Achr10G18660_001, GSMUA_Achr2G16670_001, GSMUA_Achr1G10060_001, GSMUA_Achr4G20270_001, GSMUA_Achr2G09090_001, GSMUA_AchrUn_randomG10920_001, GSMUA_Achr11G10020_001, GSMUA_Achr9G26210_001, GSMUA_Achr10G13250_001, GSMUA_Achr6G04270_001, GSMUA_Achr4G05000_001, GSMUA_Achr8G27640_001, GSMUA_Achr8G05860_001, GSMUA_Achr7G00180_001, GSMUA_Achr2G16980_001, GSMUA_AchrUn_randomG28020_001, GSMUA_Achr3G11380_001, GSMUA_Achr1G27910_001, GSMUA_Achr3G18400_001, GSMUA_Achr10G02700_001,
GSMUA_Achr3G24720_001, GSMUA_Achr7G12280_001, GSMUA_Achr3G03840_001, GSMUA_Achr10G23290_001, GSMUA_Achr8G08580_001, GSMUA_Achr3G31480_001, GSMUA_Achr6G08910_001, GSMUA_Achr11G12570_001, GSMUA_Achr5G24570_001, GSMUA_Achr9G04830_001, GSMUA_Achr9G22650_001, GSMUA_Achr5G18130_001, GSMUA_Achr8G03320_001, GSMUA_Achr10G20290_001, GSMUA_Achr9G27770_001, GSMUA_Achr10G07240_001, GSMUA_Achr6G11860_001, GSMUA_Achr4G27340_001, GSMUA_Achr11G16780_001, GSMUA_Achr1G18600_001, GSMUA_Achr6G25450_001, GSMUA_Achr8G27590_001, GSMUA_Achr6G10860_001, GSMUA_Achr11G09270_001, GSMUA_Achr9G27630_001,
GSMUA_Achr1G20220_001, GSMUA_AchrUn_randomG07192_001, GSMUA_Achr9G17870_001, GSMUA_Achr1G12590_001, GSMUA_Achr7G11270_001, GSMUA_Achr2G17090_001, GSMUA_Achr10G01360_001, GSMUA_AchrUn_randomG24810_001, GSMUA_Achr8G20040_001, GSMUA_Achr10G26510_001, GSMUA_Achr6G07600_001, GSMUA_AchrUn_randomG28490_001, GSMUA_Achr1G24450_001, GSMUA_Achr9G10390_001, GSMUA_Achr11G14180_001, GSMUA_AchrUn_randomG13470_001, GSMUA_Achr7G05330_001, GSMUA_Achr2G16540_001, GSMUA_Achr5G28960_001, GSMUA_Achr9G15340_001, GSMUA_Achr5G28470_001, GSMUA_Achr4G14490_001, GSMUA_Achr1G13330_001, GSMUA_Achr3G13450_001, GSMUA_Achr5G21420_001,
GSMUA_Achr4G13780_001, GSMUA_Achr11G17410_001, GSMUA_Achr2G20360_001, GSMUA_AchrUn_randomG26730_001, GSMUA_Achr9G26650_001, GSMUA_Achr6G12030_001, GSMUA_Achr6G03910_001, GSMUA_Achr8G24280_001, GSMUA_Achr7G01500_001, GSMUA_Achr10G20540_001, GSMUA_Achr8G20800_001, GSMUA_Achr5G09990_001, GSMUA_Achr10G26520_001, GSMUA_Achr2G12210_001, GSMUA_Achr8G02190_001, GSMUA_Achr8G04090_001, GSMUA_Achr9G12550_001, GSMUA_Achr2G19220_001, GSMUA_Achr11G07090_001, GSMUA_Achr7G23750_001, GSMUA_Achr10G06040_001, GSMUA_Achr2G12200_001, GSMUA_Achr7G09190_001, GSMUA_Achr8G02890_001, GSMUA_Achr7G27140_001,
GSMUA_Achr5G00900_001, GSMUA_AchrUn_randomG23830_001, GSMUA_Achr8G13760_001, GSMUA_Achr7G09640_001, GSMUA_Achr2G17400_001, GSMUA_Achr10G22850_001, GSMUA_Achr5G28810_001, GSMUA_Achr2G07690_001, GSMUA_Achr8G02900_001, GSMUA_Achr9G21530_001, GSMUA_Achr11G17120_001, GSMUA_Achr7G02230_001, GSMUA_Achr11G05260_001, GSMUA_AchrUn_randomG03090_001, GSMUA_Achr3G23790_001, GSMUA_Achr6G20610_001, GSMUA_Achr2G03430_001, GSMUA_Achr9G30290_001, GSMUA_Achr3G03530_001, GSMUA_Achr10G20440_001, GSMUA_Achr1G19490_001, GSMUA_Achr8G05250_001, GSMUA_AchrUn_randomG09250_001, GSMUA_Achr11G00330_001, GSMUA_Achr8G22130_001,
GSMUA_Achr7G17500_001, GSMUA_Achr6G26740_001, GSMUA_Achr4G15010_001, GSMUA_Achr11G23530_001, GSMUA_Achr7G07370_001, GSMUA_Achr3G05790_001, GSMUA_Achr8G22380_001, GSMUA_Achr9G04920_001, GSMUA_Achr6G13800_001, GSMUA_Achr4G12130_001, GSMUA_Achr6G06360_001, GSMUA_AchrUn_randomG09240_001, GSMUA_Achr4G03420_001, GSMUA_Achr6G19190_001, GSMUA_Achr6G11350_001, GSMUA_Achr4G02560_001, GSMUA_Achr3G26670_001, GSMUA_Achr2G09350_001, GSMUA_Achr10G20700_001, GSMUA_Achr3G07860_001, GSMUA_Achr10G01700_001, GSMUA_Achr6G25460_001, GSMUA_Achr11G17070_001, GSMUA_Achr9G20970_001, GSMUA_Achr8G21050_001,
GSMUA_Achr2G21200_001, GSMUA_Achr10G07210_001, GSMUA_Achr3G19170_001, GSMUA_Achr4G18920_001, GSMUA_Achr11G13550_001, GSMUA_Achr6G31300_001, GSMUA_Achr1G18840_001, GSMUA_Achr2G16230_001, GSMUA_Achr6G30550_001, GSMUA_Achr1G01050_001, GSMUA_Achr1G06080_001, GSMUA_Achr9G25380_001, GSMUA_Achr10G12890_001, GSMUA_Achr10G10260_001, GSMUA_Achr7G04600_001, GSMUA_Achr11G02990_001, GSMUA_AchrUn_randomG22460_001, GSMUA_Achr7G03050_001, GSMUA_Achr1G15930_001, GSMUA_Achr5G03760_001, GSMUA_AchrUn_randomG13370_001, GSMUA_Achr7G17200_001, GSMUA_Achr10G10360_001, GSMUA_AchrUn_randomG24260_001, GSMUA_AchrUn_randomG17210_001,
GSMUA_Achr9G15140_001, GSMUA_Achr10G04440_001, GSMUA_Achr8G26570_001, GSMUA_Achr11G00070_001, GSMUA_Achr10G13770_001, GSMUA_Achr2G10130_001, GSMUA_Achr9G25550_001, GSMUA_Achr3G11920_001, GSMUA_Achr5G19620_001, GSMUA_AchrUn_randomG03950_001, GSMUA_Achr8G07590_001, GSMUA_Achr9G10460_001, GSMUA_Achr1G27900_001, GSMUA_Achr3G24490_001, GSMUA_Achr10G00480_001, GSMUA_Achr5G25420_001, GSMUA_Achr5G19622_001, GSMUA_Achr9G16490_001, GSMUA_Achr7G18740_001, GSMUA_Achr7G20600_001, GSMUA_Achr4G13650_001, GSMUA_Achr10G20190_001, GSMUA_Achr3G32520_001, GSMUA_Achr5G15350_001, GSMUA_Achr5G15440_001,
GSMUA_Achr3G05010_001, GSMUA_Achr4G25690_001, GSMUA_Achr3G10590_001, GSMUA_Achr11G26530_001, GSMUA_Achr9G03770_001, GSMUA_Achr10G09060_001, GSMUA_Achr11G08510_001, GSMUA_Achr8G00570_001, GSMUA_Achr5G05690_001, GSMUA_Achr8G23850_001, GSMUA_Achr7G08180_001, GSMUA_Achr3G02620_001, GSMUA_Achr9G22470_001, GSMUA_Achr3G23962_001, GSMUA_Achr3G07440_001, GSMUA_Achr4G06230_001, GSMUA_AchrUn_randomG14770_001, GSMUA_Achr6G20170_001, GSMUA_Achr4G11000_001, GSMUA_Achr1G08700_001, GSMUA_Achr9G04480_001, GSMUA_Achr4G06670_001, GSMUA_Achr9G05770_001, GSMUA_Achr7G12920_001, GSMUA_AchrUn_randomG01560_001,
GSMUA_Achr11G02320_001, GSMUA_Achr4G10010_001, GSMUA_Achr11G04780_001, GSMUA_Achr3G32340_001, GSMUA_Achr9G26960_001, GSMUA_Achr8G20660_001, GSMUA_Achr3G26620_001, GSMUA_Achr1G06870_001, GSMUA_Achr6G35130_001, GSMUA_Achr9G13290_001, GSMUA_Achr4G08010_001, GSMUA_Achr1G02270_001, GSMUA_Achr1G18980_001, GSMUA_Achr2G21910_001, GSMUA_Achr4G07640_001, GSMUA_Achr4G27722_001, GSMUA_Achr4G12520_001, GSMUA_Achr4G28520_001, GSMUA_Achr5G02770_001, GSMUA_Achr2G11350_001, GSMUA_Achr2G18040_001, GSMUA_Achr7G25070_001, GSMUA_Achr6G21940_001, GSMUA_Achr3G11450_001, GSMUA_Achr4G01800_001,
GSMUA_Achr6G14850_001, GSMUA_Achr5G07100_001, GSMUA_Achr8G23200_001, GSMUA_Achr4G00520_001, GSMUA_Achr8G05470_001, GSMUA_Achr11G12550_001, GSMUA_Achr5G04850_001, GSMUA_Achr8G13110_001
